# Arginine biosynthesis - Pandoraea sputorum
KEGG pathway pspu00220
Organism: Pandoraea sputorum (Prokaryotes > Bacteria > Betaproteobacteria > Pandoraea)
Genes are placed on KEGG's reference pathway by orthology. The organism may not use every step.
Only part of this genome's gene assignments is listed here.
Class: Metabolism > Amino acid metabolism

[Ornithine biosynthesis, glutamate => ornithine (module M00028, complete in this genome)]
1) L-Glutamate => N-Acetyl-L-glutamate. Acetyl-CoA + L-Glutamate <=> CoA + N-Acetyl-L-glutamate (R00259, EC 2.3.1.1). Catalysed by glutamate N-acetyltransferase / amino-acid N-acetyltransferase: NA29_01325; amino-acid N-acetyltransferase: NA29_17960.
2) N-Acetyl-L-glutamate => N-Acetyl-L-glutamate 5-phosphate. ATP + N-Acetyl-L-glutamate <=> ADP + N-Acetyl-L-glutamate 5-phosphate (R02649, EC 2.7.2.8). Catalysed by acetylglutamate kinase: NA29_05455.
3) N-Acetyl-L-glutamate 5-phosphate => N-Acetyl-L-glutamate 5-semialdehyde. Reaction R03443.
4) N-Acetyl-L-glutamate 5-semialdehyde => N-Acetylornithine. N-Acetylornithine + 2-Oxoglutarate <=> N-Acetyl-L-glutamate 5-semialdehyde + L-Glutamate (R02283, EC 2.6.1.11). Catalysed by acetylornithine/N-succinyldiaminopimelate aminotransferase: NA29_23930.
5) N-Acetylornithine => L-Ornithine. N-Acetylornithine + H2O <=> Acetate + L-Ornithine (R00669, EC 3.5.1.16). Catalysed by acetylornithine deacetylase: NA29_14230. Alternatively: N-Acetylornithine + L-Glutamate <=> L-Ornithine + N-Acetyl-L-glutamate (R02282, EC 2.3.1.35). Catalysed by glutamate N-acetyltransferase / amino-acid N-acetyltransferase: NA29_01325.

[Arginine biosynthesis, ornithine => arginine (module M00844, complete in this genome)]
1) Carbamoyl phosphate + L-Ornithine => L-Citrulline. Carbamoyl phosphate + L-Ornithine <=> Orthophosphate + L-Citrulline (R01398, EC 2.1.3.3). Catalysed by ornithine carbamoyltransferase: NA29_24240.
2) L-Citrulline + L-Aspartate => N-(L-Arginino)succinate. ATP + L-Citrulline + L-Aspartate <=> AMP + Diphosphate + N-(L-Arginino)succinate (R01954, EC 6.3.4.5). Catalysed by argininosuccinate synthase: NA29_05985.
3) N-(L-Arginino)succinate => L-Arginine + Fumarate. N-(L-Arginino)succinate <=> Fumarate + L-Arginine (R01086, EC 4.3.2.1). Catalysed by argininosuccinate lyase: NA29_16125, NA29_21690.

[Arginine biosynthesis, glutamate => acetylcitrulline => arginine (module M00845, partly present)]
1) L-Glutamate => N-Acetyl-L-glutamate. Reaction R00259 (NA29_01325, NA29_17960), as in step 1 of module M00028.
2) N-Acetyl-L-glutamate => N-Acetyl-L-glutamate 5-phosphate. Reaction R02649 (NA29_05455), as in step 2 of module M00028.
3) N-Acetyl-L-glutamate 5-phosphate => N-Acetyl-L-glutamate 5-semialdehyde. Reaction R03443.
4) N-Acetyl-L-glutamate 5-semialdehyde => N-Acetylornithine. Reaction R02283 (NA29_23930), as in step 4 of module M00028.
5) N-Acetylornithine + Carbamoyl phosphate => N-Acetyl-L-citrulline. Carbamoyl phosphate + N-Acetylornithine <=> Orthophosphate + N-Acetyl-L-citrulline (R07245, EC 2.1.3.9). Catalysed by N-acetylornithine carbamoyltransferase: NA29_06805.
6) N-Acetyl-L-citrulline => L-Citrulline. N-Acetyl-L-citrulline + H2O <=> Acetate + L-Citrulline (R09107, EC 3.5.1.16). Catalysed by acetylornithine deacetylase: NA29_14230.
7) L-Citrulline + L-Aspartate => N-(L-Arginino)succinate. Reaction R01954 (NA29_05985), as in step 2 of module M00844.
8) N-(L-Arginino)succinate => L-Arginine + Fumarate. Reaction R01086 (NA29_16125, NA29_21690), as in step 3 of module M00844.

[Ornithine-ammonia cycle (module M00978, partly present)]
1) Ammonia => L-Glutamine. ATP + L-Glutamate + Ammonia <=> ADP + Orthophosphate + L-Glutamine (R00253, EC 6.3.1.2). Catalysed by glutamine synthetase: NA29_08510, NA29_18150.
2) L-Glutamine => Carbamoyl phosphate. 2 ATP + L-Glutamine + HCO3- + H2O <=> 2 ADP + Orthophosphate + L-Glutamate + Carbamoyl phosphate (R00575, EC 6.3.5.5). Catalysed by carbamoyl-phosphate synthase large subunit: NA29_11480; carbamoyl-phosphate synthase small subunit: NA29_11470.
3) Carbamoyl phosphate => L-Citrulline. Reaction R01398 (NA29_24240), as in step 1 of module M00844.
4) L-Citrulline => N-(L-Arginino)succinate. Reaction R01954 (NA29_05985), as in step 2 of module M00844.
5) N-(L-Arginino)succinate => L-Arginine. Reaction R01086 (NA29_16125, NA29_21690), as in step 3 of module M00844.
6) L-Arginine => CO2 + Ammonia. Reaction R13308.

[Further reactions]
- L-Glutamate <=> Ammonia. L-Glutamate + NAD+ + H2O <=> 2-Oxoglutarate + Ammonia + NADH + H+ (R00243, EC 1.4.1.2, 1.4.1.3). Catalysed by glutamate dehydrogenase (NAD(P)+): NA29_08745; glutamate dehydrogenase: NA29_11200.
- L-Glutamate <=> Ammonia. L-Glutamate + NADP+ + H2O <=> 2-Oxoglutarate + Ammonia + NADPH + H+ (R00248, EC 1.4.1.3, 1.4.1.4). Catalysed by glutamate dehydrogenase (NAD(P)+): NA29_08745; glutamate dehydrogenase (NADP+): NA29_04380.
- L-Glutamine => Ammonia. L-Glutamine + H2O <=> L-Glutamate + Ammonia (R00256, EC 3.5.1.2, 6.3.5.5). Catalysed by glutaminase: NA29_22225; carbamoyl-phosphate synthase large subunit: NA29_11480; carbamoyl-phosphate synthase small subunit: NA29_11470.
- Urea => Ammonia + HCO3-. Urea + 2 H2O <=> HCO3- + 2 Ammonia (R13420, EC 3.5.1.5). Catalysed by urease subunit alpha: NA29_05690; urease subunit beta: NA29_05695; urease subunit gamma: NA29_05705.
- 2-Oxoglutarate => L-Glutamate. L-Alanine + 2-Oxoglutarate <=> Pyruvate + L-Glutamate (R00258, EC 2.6.1.2). Catalysed by alanine-synthesizing transaminase: NA29_17640.

[Modules complete in this genome]
- Ornithine biosynthesis, glutamate => ornithine (M00028)
- Arginine biosynthesis, ornithine => arginine (M00844)
